A KEGG organism pathway
Organism: Pseudomonas lijiangensis (Prokaryotes > Bacteria > other Gammaproteobacteria > Pseudomonas)
The steps and any description are KEGG's general ones. This genome's genes are matched to them by orthology.

Reactions:
  L-Methionine => S-Adenosyl-L-methionine. Orthophosphate + Diphosphate + S-Adenosyl-L-methionine <=> ATP + L-Methionine + H2O (R00177, EC 2.5.1.6). Catalysed by S-adenosylmethionine synthetase: metK (KQP88_02365).
  cis-beta-D-Glucosyl-2-hydroxycinnamate => cis-2-Hydroxycinnamate. cis-beta-D-Glucosyl-2-hydroxycinnamate + H2O <=> cis-2-Hydroxycinnamate + D-Glucose (R04998, EC 3.2.1.21). Catalysed by beta-glucosidase: KQP88_09275, KQP88_12925, bglX (KQP88_19370).
  3-Dehydroshikimate => 3,5-Dehydroshikimate. 3-Dehydroshikimate + NADP+ <=> 3,5-Dehydroshikimate + NADPH + H+ (R12885, EC 1.1.1.25). Catalysed by shikimate dehydrogenase: aroE (KQP88_00115).

Name of this pathway: Biosynthesis of various plant secondary metabolites - Pseudomonas lijiangensis
KEGG pathway plij00999
Class: Metabolism > Biosynthesis of other secondary metabolites
